# Folate transport and metabolism - Candidatus Lokiarchaeum sp. GC14_75
KEGG pathway loki04981
Organism: Candidatus Lokiarchaeum sp. GC14_75 (Prokaryotes > Archaea > Promethearchaeota > Lokiarchaeum)
Derived from the reference map by orthology, which does not show that the pathway is active here.
Class: Organismal Systems > Digestive system

Genes
- yitJ_3 (Lokiarch_24550): Bifunctional homocysteine S-methyltransferase/5,10-methylenetetrahydrofolate reductase [K00548; EC 2.1.1.13]
- thyA (Lokiarch_28850): putative thymidylate synthase [K00560; EC 2.1.1.45]
- glyA (Lokiarch_01070): Serine hydroxymethyltransferase [K00600; EC 2.1.2.1]
